Pde6d
Organism: Mus musculus (translated from human by orthology)
Evidence: text mining, prediction, high-throughput screens or automatic expansion of pathway diagrams; not curated as such by hand
Identifier: O55057
Protein name: Retinal rod rhodopsin-sensitive cGMP 3',5'-cyclic phosphodiesterase subunit delta

Text-mined or predicted regulation:
Transcription factors without a cited paper, each regulates transcription of Pde6d: Cebpa, Ctcf, E2f4, Mitf [PAZAR, DoRothEA confidence D]; Fos, Nfya, Nfyb [ENCODE-proximal]; Irf3, Sp2, Zbtb11 [ReMap, DoRothEA confidence D]; Myc [RegNetwork, TRED, DoRothEA confidence D]; Six5 [ENCODE-proximal, ReMap, DoRothEA confidence D]